Pectin degradation in Tannerella forsythia 92A2

Class: Glycan metabolism. Proteins placed by automatic annotation (unreviewed entries).

Sub-pathway: 2-dehydro-3-deoxy-D-gluconate from pectin
Step 4 of 5: 5-dehydro-4-deoxy-D-glucuronate isomerase (EC 5.3.1.17). Genes: kduI (BFO_2288, G8UJW6)
  5-dehydro-4-deoxy-D-glucuronate = 3-deoxy-D-glycero-2,5-hexodiulosonate [RHEA:23896]
